# RNA biosynthesis > transcriptional regulation > bZIP  transcription factor superfamily > TGA transcription factor activity > transcriptional co-activator (BOP)

Organism: Miscanthus sinensis
Source: MapMan bin assignment (PLAZA 5.0)

Genes assigned to this bin (5):
Misin06G402500, Misin09G017600, Misin10G015500, Misin14G012700, Misin15G026000

Identifier: 15.5.4.4.2
Parent bin: RNA biosynthesis > transcriptional regulation > bZIP  transcription factor superfamily > TGA transcription factor activity
